Organism: Streptomyces parvus. Proteins placed by automatic annotation (unreviewed entries).

Member: ribonucleoside-diphosphate reductase (EC 1.17.4.1). Genes: FY004_15960 (A0A5D4JDP0), FY004_15955 (A0A5D4JHA9)
  a 2'-deoxyribonucleoside 5'-diphosphate + [thioredoxin]-disulfide + H2O = a ribonucleoside 5'-diphosphate + [thioredoxin]-dithiol [RHEA:23252]

Pathway: DNA replication (genetic information processing) in Streptomyces parvus.
